Organism: Arenimonas fontis. Proteins placed by automatic annotation (unreviewed entries).

Member: 6-carboxytetrahydropterin synthase (EC 4.1.2.50). Genes: queD (F0415_09615, A0A5B2Z7Z5)
  7,8-dihydroneopterin 3'-triphosphate + H2O = 6-carboxy-5,6,7,8-tetrahydropterin + triphosphate + acetaldehyde + 2 H(+) [RHEA:27966]
Member: 7-carboxy-7-deazaguanine synthase (EC 4.3.99.3). Genes: queE (F0415_06480, A0A5B2ZAD8)
  6-carboxy-5,6,7,8-tetrahydropterin + H(+) = 7-carboxy-7-carbaguanine + NH4(+) [RHEA:27974]
Member: 7-cyano-7-deazaguanine synthase (EC 6.3.4.20). Genes: queC (F0415_06475, A0A5B2ZCI2)
  7-carboxy-7-carbaguanine + NH4(+) + 2 ATP = 7-cyano-7-carbaguanine + 2 AMP + 2 diphosphate + 2 H(+) [RHEA:27982]

Pathway: 7-cyano-7-deazaguanine biosynthesis (purine metabolism) in Arenimonas fontis.
